Organism: Amorphotheca resinae ATCC 22711. Proteins placed by automatic annotation (unreviewed entries).

Sub-pathway: prephenate from chorismate
Step 1 of 1: chorismate mutase (EC 5.4.99.5). Genes: M430DRAFT_127294 (A0A2T3ATL1)
  chorismate = prephenate [RHEA:13897]

Pathway: prephenate biosynthesis (metabolic intermediate biosynthesis) in Amorphotheca resinae ATCC 22711.
